1,4-dihydroxy-2-naphthoate biosynthesis in Ruficoccus amylovorans

Class: Quinol/quinone metabolism. Proteins placed by automatic annotation (unreviewed entries).

Sub-pathway: 1,4-dihydroxy-2-naphthoate from chorismate
Step 2 of 7: 2-succinyl-5-enolpyruvyl-6-hydroxy-3-cyclohexene-1-carboxylic-acid synthase (EC 2.2.1.9). Genes: menD (H5P28_10020, A0A842HDI0)
  isochorismate + 2-oxoglutarate + H(+) = 5-enolpyruvoyl-6-hydroxy-2-succinyl-cyclohex-3-ene-1-carboxylate + CO2 [RHEA:25593]
Step 6 of 7: 1,4-dihydroxy-2-naphthoyl-CoA synthase (EC 4.1.3.36). Genes: menB (H5P28_10015, A0A842HGB4)
  2-succinylbenzoyl-CoA + H(+) = 1,4-dihydroxy-2-naphthoyl-CoA + H2O [RHEA:26562]
